Organism: Caenorhabditis elegans

Inferred computationally, by protein orthology, from the curated human pathway; names of forms and residue numbers follow that pathway's proteins.

Steps:

Step 1: CHEK2 phosphorylates TTC5
p-S203-TTC5 (ttc-5) + ATP → p-S203,S221-TTC5 (ttc-5) + ADP
Takes place in: nucleoplasm
Enzyme or catalyst: Homologues of p-S,3T-CHEK2, protein serine/threonine kinase activity (EC 2.7.11.-)
Where:
  p-S203-TTC5 (ttc-5): with O-phospho-L-serine at 203
  p-S203,S221-TTC5 (ttc-5): with O-phospho-L-serine at 203, O-phospho-L-serine at 221
  Homologues of p-S,3T-CHEK2 = any of p-S,3T-CHEK2 (chkr-2), p-S,3T-CHEK2 (chk-2)
  p-S,3T-CHEK2 (chkr-2): with O-phospho-L-threonine at 68, O-phospho-L-serine at 379, O-phospho-L-threonine at 383, O-phospho-L-threonine at 387
  p-S,3T-CHEK2 (chk-2): with O-phospho-L-threonine at 68, O-phospho-L-serine at 379, O-phospho-L-threonine at 383, O-phospho-L-threonine at 387
PMID: 18833288

Members (3): chk-2, chkr-2, ttc-5

Name of the pathway: Regulation of TP53 Activity through Methylation
Reactome R-CEL-6804760; GO: regulation of signal transduction by p53 class mediator (GO:1901796)

Part of: Regulation of TP53 Activity

PMID: 15448695, 16415881, 21625555, 18833288, 15525938, 11511361, 22362889, 10518217, 20870725, 17108971, 15186775, 17805299, 20118233